A KEGG organism pathway
Organism: Natronorubrum bangense (Prokaryotes > Archaea > Methanobacteriota > Natronorubrum)
Genes are placed on KEGG's reference pathway by orthology. The organism may not use every step.

Reactions:
* L-Glutamate => gamma-L-Glutamyl-L-cysteine. ATP + L-Glutamate + L-Cysteine <=> ADP + Orthophosphate + gamma-L-Glutamyl-L-cysteine (R00894, EC 6.3.2.2). Catalysed by glutamate---cysteine ligase / carboxylate-amine ligase: DV706_15340, DV706_16115, DV706_01155.
* 5-Oxoproline => L-Glutamate. ATP + 5-Oxoproline + 2 H2O <=> ADP + Orthophosphate + L-Glutamate (R00251, EC 3.5.2.9). Catalysed by 5-oxoprolinase (ATP-hydrolysing) subunit A: DV706_20130.
* NADP+ => NADPH. Isocitrate + NADP+ <=> 2-Oxoglutarate + CO2 + NADPH + H+ (R00267, EC 1.1.1.42). Catalysed by isocitrate dehydrogenase: icd (DV706_08780).
* NADP+ => NADPH. 6-Phospho-D-gluconate + NADP+ <=> D-Ribulose 5-phosphate + CO2 + NADPH + H+ (R01528, EC 1.1.1.44). Catalysed by 6-phosphogluconate dehydrogenase: gnd (DV706_05365).

This pathway is Glutathione metabolism - Natronorubrum bangense.
KEGG pathway nbg00480
Class: Metabolism > Metabolism of other amino acids
